Organism: Oleispira antarctica RB-8, genome GCA_000967895.1 (Gammaproteobacteria); 8 of 9 orthologous groups of one pathway present.

- FolE, GTP cyclohydrolase I (COG0302; EC 3.5.4.16): OLEAN_C22510 (CCK76427.1, 183 aa)
- NIF3, GTP cyclohydrolase II (COG0327; EC 3.5.4.16): OLEAN_C04720 (CCK74648.1, 254 aa)
- PhoA, Alkaline phosphatase (COG1785; EC 3.1.3.1): OLEAN_C08250 (CCK75001.1, 532 aa), OLEAN_C10000 (CCK75176.1, 489 aa), OLEAN_C10010 (CCK75177.1, 510 aa)
- FolB, Dihydroneopterin aldolase (COG1539; EC 4.1.2.25): OLEAN_C08950 (CCK75071.1, 115 aa)
- FolK, 7,8-dihydro-6-hydroxymethylpterin-pyrophosphokinase (COG0801; EC 2.7.6.3): OLEAN_C08960 (CCK75072.1, 159 aa), OLEAN_C27340 (CCK76910.1, 132 aa), OLEAN_C35260 (CCK77702.1, 159 aa)
- FolP, Dihydropteroate synthase (COG0294; EC 2.5.1.15): OLEAN_C32870 (CCK77463.1, 283 aa)
- FolC, Folylpolyglutamate synthase/Dihydrofolate synthase (COG0285; EC 6.3.2.12;EC 6.3.2.17): OLEAN_C18480 (CCK76024.1, 448 aa)
- FolA, Dihydrofolate reductase (COG0262; EC 1.5.1.3): OLEAN_C01430 (CCK74319.1, 173 aa)
Not found in this genome: FolE2 (COG1469)

Pathway or system: Folate biosynthesis.
